Organism: Colletotrichum higginsianum IMI 349063. Proteins placed by automatic annotation (unreviewed entries).

Member: thymidylate synthase (EC 2.1.1.45). Genes: CH63R_13609 (A0A1B7XRI6)
  dUMP + (6R)-5,10-methylene-5,6,7,8-tetrahydrofolate = 7,8-dihydrofolate + dTMP [RHEA:12104]

Pathway: dTTP biosynthesis (pyrimidine metabolism) in Colletotrichum higginsianum IMI 349063.
